Pathway: Pentose and glucuronate interconversions - Meiothermus ruber DSM 1279
KEGG pathway mrb00040
Organism: Meiothermus ruber DSM 1279 (Prokaryotes > Bacteria > Deinococcota > Meiothermus)
The steps and any description are KEGG's general ones. This genome's genes are matched to them by orthology.
Class: Metabolism > Carbohydrate metabolism

## Reactions
  D-Xylulose <=> D-Xylulose 5-phosphate. ATP + D-Xylulose <=> ADP + D-Xylulose 5-phosphate (R01639, EC 2.7.1.17). Catalysed by xylulokinase: Mrub_0703, Mrub_2515, Mrub_1269.
  2,5-Dioxopentanoate => 2-Oxoglutarate. 2,5-Dioxopentanoate + NAD+ + H2O <=> 2-Oxoglutarate + NADH + H+ (R11768, EC 1.2.1.-). Catalysed by alpha-ketoglutaric semialdehyde dehydrogenase: Mrub_1373.
  D-Xylose <=> D-Xylulose (R01432, EC 5.3.1.5). Catalysed by xylose isomerase: Mrub_0704.
  D-Xylulose <=> D-Lyxose (R01898, EC 5.3.1.15). Catalysed by D-lyxose ketol-isomerase: Mrub_1279.
  4-(4-Deoxy-alpha-D-gluc-4-enuronosyl)-D-galacturonate => 5-Dehydro-4-deoxy-D-glucuronate. 4-(4-Deoxy-alpha-D-gluc-4-enuronosyl)-D-galacturonate <=> 2 5-Dehydro-4-deoxy-D-glucuronate (R04382, EC 4.2.2.6). Catalysed by oligogalacturonide lyase: Mrub_0273.
  Digalacturonate => 4-Deoxy-L-threo-hex-4-enopyranuronate. Digalacturonate <=> 4-Deoxy-L-threo-hex-4-enopyranuronate + D-Galacturonate (R13198, EC 4.2.2.6). Catalysed by oligogalacturonide lyase: Mrub_0273.
  4-Deoxy-L-threo-hex-4-enopyranuronate <=> 5-Dehydro-4-deoxy-D-glucuronate (R13196, EC 4.2.99.25). Catalysed by unsaturated pyranuronate lyase: Mrub_0274.
  2-Dehydro-3-deoxy-D-gluconate <=> (4S)-4,6-Dihydroxy-2,5-dioxohexanoate. 2-Dehydro-3-deoxy-D-gluconate + NAD+ <=> (4S)-4,6-Dihydroxy-2,5-dioxohexanoate + NADH + H+ (R01542, EC 1.1.1.127). Catalysed by 2-dehydro-3-deoxy-D-gluconate 5-dehydrogenase: Mrub_0277.
  D-Ribulose 5-phosphate <=> D-Xylulose 5-phosphate (R01529, EC 5.1.3.1). Catalysed by ribulose-phosphate 3-epimerase: Mrub_2874.
  D-Ribulose <=> D-Ribulose 5-phosphate. ATP + D-Ribulose <=> ADP + D-Ribulose 5-phosphate (R01526, EC 2.7.1.16). Catalysed by L-ribulokinase: Mrub_2057.
  D-Ribulose 1-phosphate <=> Glycerone phosphate + Glycolaldehyde (R12696, EC 4.1.2.17). Catalysed by L-fuculose-phosphate aldolase: Mrub_1529.
  L-Ribulose <=> L-Ribulose 5-phosphate. ATP + L-Ribulose <=> ADP + L-Ribulose 5-phosphate (R02439, EC 2.7.1.16). Catalysed by L-ribulokinase: Mrub_2057.
